Organism: Serinibacter salmoneus. Proteins placed by automatic annotation (unreviewed entries).

Sub-pathway: dUMP from dCTP
Step 1 of 1: dCTP deaminase (dUMP-forming) (EC 3.5.4.30). Genes: dcd (ATL40_0155, A0A2A9CW18)
  dCTP + 2 H2O = dUMP + NH4(+) + diphosphate [RHEA:19205]

Sub-pathway: dUMP from dCTP (dUTP route)
Step 2 of 2: dUTP diphosphatase (EC 3.6.1.23). Genes: dut (ATL40_1110, A0A2A9CZJ2)
  dUTP + H2O = dUMP + diphosphate + H(+) [RHEA:10248]

Pathway: dUMP biosynthesis (pyrimidine metabolism) in Serinibacter salmoneus.
